Organism: Nitrospirillum viridazoti CBAmc. Proteins placed by automatic annotation (unreviewed entries).

Member: cytochrome-c oxidase (EC 7.1.1.9). Genes: ccoN (Y958_06210, A0A248JPM1), ctaD (Y958_10675, A0A248JRA3), ctaD (Y958_25045, A0A248JZN7)
  4 Fe(II)-[cytochrome c] + O2 + 8 H(+)(in) = 4 Fe(III)-[cytochrome c] + 2 H2O + 4 H(+)(out) [RHEA:11436]
Other members. Genes: ccoP (Y958_06225, A0A248JQE0)

Pathway: oxidative phosphorylation (energy metabolism) in Nitrospirillum viridazoti CBAmc.
